ABC transporters - Anaerobutyricum hallii
KEGG pathway ehl02010
Organism: Anaerobutyricum hallii (Prokaryotes > Bacteria > Clostridia > Anaerobutyricum)
Projected from a reference pathway through KEGG orthologs, so not all of it need apply to this organism.
Class: Environmental Information Processing > Membrane transport

The ATP-binding cassette (ABC) transporters form one of the largest known protein families, and are widespread in bacteria, archaea, and eukaryotes. They couple ATP hydrolysis to active transport of a wide variety of substrates such as ions, sugars, lipids, sterols, peptides, proteins, and drugs. The structure of a prokaryotic ABC transporter usually consists of three components; typically two integral membrane proteins each having six transmembrane segments, two peripheral proteins that bind and hydrolyze ATP, and a periplasmic (or lipoprotein) substrate-binding protein. Many of the genes for the three components form operons as in fact observed in many bacterial and archaeal genomes. On the other hand, in a typical eukaryotic ABC transporter, the membrane spanning protein and the ATP-binding protein are fused, forming a multi-domain protein with the membrane-spanning domain (MSD) and the nucleotide-binding domain (NBD).

Interactions and regulation (reference wiring, genes placed by orthology)
- Orthophosphate is linked to the complex of EHLA_0546 [pstB] + EHLA_0545 [pstA] + EHLA_0544 [pstC] + EHLA_0543 [pstS] (relation type not given).
- L-Glutamine is linked to the complex of EHLA_1150 [glnQ] + EHLA_1149 [glnP] + EHLA_1148 [glnH] (relation type not given).
- Teichoic acid is linked to EHLA_0635 [tagH] (relation type not given).
- Alkanesulfonate is linked to the complex of EHLA_0071 [ssuB] + EHLA_0072 [ssuC] + EHLA_0070 [ssuA] (relation type not given).
- Bacitracin is linked to the complex of EHLA_2692 [bcrA] + EHLA_2691 [bcrB]/EHLA_2693 [bcrB]/EHLA_2690 [bcrB] (relation type not given).
- Spermidine/Putrescine is linked to the complex of EHLA_0651 [potA]/EHLA_2953 [potA]/EHLA_1344 [potA] + EHLA_0652 [potB]/EHLA_2952 [potB]/EHLA_1345 [potB] + EHLA_0654 [potD] group (EHLA_0654 [potD], EHLA_0653 [potC], EHLA_2951 [potC], EHLA_1346 [potC]) + EHLA_0654 [potD]/EHLA_1343 [potD]/EHLA_2950 [potD] (relation type not given).
- Fe3+ is linked to the complex of EHLA_0399 [afuC] + EHLA_0400 [afuB] + EHLA_0401 [afuA] (relation type not given).
- Molybdate is linked to the complex of EHLA_0310 [modC] + EHLA_0309 [modB] + EHLA_0308 [modA] (relation type not given).
- L-Arginine/L-Lysine/L-Histidine is linked to the complex of EHLA_1840 [artP] + EHLA_1839 [artQ] + EHLA_1838 [artR] (relation type not given).
- Maltose/Maltodextrin is linked to EHLA_0353 [msmX]/EHLA_0603 [msmX] (relation type not given).
- Betaine/Choline/L-Proline is linked to the complex of EHLA_1340 [opuA] + EHLA_1339 [opuBD] + EHLA_1338 [opuC] (relation type not given).
- Galactose oligosaccharide/Cyclomaltodextrin/Maltodextrin is linked to EHLA_0353 [msmX]/EHLA_0603 [msmX] (relation type not given).
- L-Lysine is linked to the complex of EHLA_2876 [lysY] + EHLA_2877 [lysX2] + EHLA_2878 [lysX1] (relation type not given).
- L-Valine/L-Leucine/L-Isoleucine is linked to the complex of EHLA_0919 [livF] + EHLA_0918 [livG] + EHLA_0917 [livM] + EHLA_0916 [livH] + EHLA_0915 [livK] (relation type not given).
- Bacitracin is linked to the complex of EHLA_2900 [braD] + EHLA_2899 [braE] (relation type not given).
- Melibiose/Raffinose/Isomaltotriose is linked to the complex of EHLA_0353 [msmX]/EHLA_0603 [msmX] + EHLA_2013 [msmE]/EHLA_3260 [msmE]/EHLA_1360 [msmE] (relation type not given).
- Mannitol/D-Sorbitol is linked to EHLA_0353 [msmX]/EHLA_0603 [msmX] (relation type not given).
- D-Methionine is linked to the complex of EHLA_0488 [metN] + EHLA_0489 [metI] + EHLA_0490 [metQ] (relation type not given).
- Sucrose/Maltose/alpha,alpha-Trehalose is linked to EHLA_0353 [msmX]/EHLA_0603 [msmX] (relation type not given).
- Cellobiose is linked to EHLA_0353 [msmX]/EHLA_0603 [msmX] (relation type not given).
- alpha-1,5-L-Arabinobiose/alpha-1,5-L-Arabinotriose/alpha-1,5-L-Arabinotetraose is linked to EHLA_0353 [msmX]/EHLA_0603 [msmX] (relation type not given).
- Chitobiose is linked to EHLA_0353 [msmX]/EHLA_0603 [msmX] (relation type not given).
- D-Glucose/D-Mannose is linked to EHLA_0353 [msmX]/EHLA_0603 [msmX] (relation type not given).
- Adenosine/Inosine/Uridine is linked to the complex of EHLA_0922 [bmpA]/EHLA_0926 [bmpA] + EHLA_0925 [nupC] + EHLA_0923 [nupA] + EHLA_0924 [nupB] (relation type not given).
- Zinc cation is linked to the complex of EHLA_1358 [znuC] + EHLA_1359 [znuB] + EHLA_1357 [znuA] (relation type not given).
- Methyl beta-D-galactoside is linked to the complex of EHLA_2872 [mglA] + EHLA_2871 [mglC] + EHLA_2867 [mglB]/EHLA_2873 [mglB] (relation type not given).
- AI-2/D-Ribose/D-Xylose is linked to EHLA_0326 [rbsB]/EHLA_0468 [rbsB] (relation type not given).
- Cobalt ion is linked to the complex of EHLA_0123 [cbiQ]/EHLA_2853 [cbiQ] + EHLA_0125 [cbiM]/EHLA_2854 [cbiM] + EHLA_0124 [cbiO]/EHLA_2852 [cbiO] + EHLA_0126 [cbiN] (relation type not given).
- Nickel is linked to the complex of EHLA_0123 [cbiQ]/EHLA_2853 [cbiQ] + EHLA_0125 [cbiM]/EHLA_2854 [cbiM] + EHLA_0124 [cbiO]/EHLA_2852 [cbiO] (relation type not given).
- Biotin is linked to EHLA_0360 [bioY] (relation type not given).
- Biotin is linked to the complex of EHLA_1435 [ecfT] group (EHLA_1435 [ecfT], EHLA_2021 [ecfT], EHLA_2092 [ecfT], EHLA_2779 [ecfT]) + EHLA_0360 [bioY] (relation type not given).

Genes
- EHLA_0070: SsuA_fam: ABC transporter, substrate-binding protein, aliphatic sulfonates family [K15553]
- EHLA_0072: Binding-protein-dependent transport system inner membrane component [K15554]
- EHLA_0071: adenosinetriphosphatase [K15555; EC 7.6.2.14]
- EHLA_0308: molybdate-transporting ATPase [K02020]
- EHLA_0309: modB_ABC: molybdate ABC transporter, permease protein [K02018]
- EHLA_0310: adenosinetriphosphatase [K02017; EC 7.3.2.5]
- EHLA_0401: Bacterial extracellular solute-binding proteins, family 1 signature. [K02012]
- EHLA_0400: Binding-protein-dependent transport system inner membrane component [K02011]
- EHLA_0399: adenosinetriphosphatase [K02010; EC 7.2.2.7]
- EHLA_0654: Bacterial periplasmic spermidine/putrescine-binding protein [K11069, K11070]
- EHLA_1343: Bacterial periplasmic spermidine/putrescine-binding protein [K11069]
- EHLA_2950: Bacterial periplasmic spermidine/putrescine-binding protein [K11069]
- EHLA_0653: Binding-protein-dependent transport system inner membrane component [K11070]
- EHLA_2951: Binding-protein-dependent transport system inner membrane component [K11070]
- EHLA_1346: Binding-protein-dependent transport system inner membrane component [K11070]
- EHLA_0652: Binding-protein-dependent transport system inner membrane component [K11071]
- EHLA_2952: Binding-protein-dependent transport system inner membrane component [K11071]
- EHLA_1345: Binding-protein-dependent transport system inner membrane component [K11071]
- EHLA_0651: polyamine-transporting ATPase [K11072; EC 7.6.2.11]
- EHLA_2953: polyamine-transporting ATPase/adenosinetriphosphatase [K11072; EC 7.6.2.11]
- EHLA_1344: polyamine-transporting ATPase/adenosinetriphosphatase [K11072; EC 7.6.2.11]
- EHLA_1338: Substrate binding domain of ABC-type glycine betaine transport system [K05845]
- EHLA_1339: Binding-protein-dependent transport system inner membrane component [K05846]
- EHLA_1340: adenosinetriphosphatase [K05847; EC 7.6.2.9]
- EHLA_0353: AAA+ ATPase domain [K10112; EC 7.5.2.-]
- EHLA_0603: adenosinetriphosphatase [K10112; EC 7.5.2.-]
- EHLA_2013: 5'-Nucleotidase, C-terminal [K10117]
- EHLA_3260: Solute-binding family 1 [K10117]
- EHLA_1360: Bacterial extracellular solute-binding protein [K10117]
- EHLA_0922: ABC transporter substrate-binding protein PnrA-like [K07335]
- EHLA_0926: ABC transporter substrate-binding protein PnrA-like [K07335]
- EHLA_0924: Branched-chain amino acid transport system / permease component [K23535]
- EHLA_0925: Branched-chain amino acid transport system / permease component [K23536]
- EHLA_0923: adenosinetriphosphatase [K23537]
- EHLA_0326: Periplasmic binding protein domain [K10439]
- EHLA_0468: Periplasmic binding protein domain [K10439]
- EHLA_2867: Periplasmic binding protein domain [K10540]
- EHLA_2873: Periplasmic binding protein domain [K10540]
- EHLA_2871: Branched-chain amino acid transport system / permease component [K10541]
- EHLA_2872: monosaccharide-transporting ATPase/adenosinetriphosphatase [K10542; EC 7.5.2.11]
- EHLA_0543: PBP superfamily domain [K02040]
- EHLA_0544: phosphate_pstC: phosphate ABC transporter, permease protein PstC [K02037]
- EHLA_0545: Phosphate transport system permease protein PstA [K02038]
- EHLA_0546: phosphate-transporting ATPase [K02036; EC 7.3.2.1]
- EHLA_1148: PBP2_GlnP [K10036]
- EHLA_1149: HEQRo_perm_3TM: amino ABC transporter, permease protein, 3-TM region, His/Glu/Gln/Arg/opine family [K10037]
- EHLA_1150: ABC-type amino acid transport system, ATPase component, HisP-type [K10038; EC 7.4.2.1]
- EHLA_1840: Bacterial extracellular solute-binding proteins, family 3 [K23059]
- EHLA_1839: HEQRo_perm_3TM: amino ABC transporter, permease protein, 3-TM region, His/Glu/Gln/Arg/opine family [K17077]
- EHLA_1838: adenosinetriphosphatase [K23060; EC 7.4.2.1]
- EHLA_2878: Bacterial extracellular solute-binding proteins, family 3 [K17073]
- EHLA_2877: HEQRo_perm_3TM: amino ABC transporter, permease protein, 3-TM region, His/Glu/Gln/Arg/opine family [K17074]
- EHLA_2876: adenosinetriphosphatase [K17076]
- EHLA_0915: Leu/Ile/Val-binding protein family signature [K01999]
- EHLA_0916: Branched-chain amino acid transport system / permease component [K01997]
- EHLA_0917: Branched-chain amino acid transport system / permease component [K01998]
- EHLA_0918: adenosinetriphosphatase [K01995]
- EHLA_0919: High-affinity branched-chain amino acid transport ATP-binding protein [K01996]
- EHLA_0490: NLPA lipoprotein [K02073]
- EHLA_0489: Binding-protein-dependent transport system inner membrane component [K02072]
- EHLA_0488: adenosinetriphosphatase [K02071]
- EHLA_1357: Periplasmic solute binding protein, ZnuA-like [K09815]
- EHLA_1359: ABC transporter, TroCD-like [K09816]
- EHLA_1358: adenosinetriphosphatase [K09817; EC 7.2.2.20]
- EHLA_0126: Cobalt transport protein CbiN [K02009]
- EHLA_0125: Cobalt uptake substrate-specific transmembrane region [K02007]
- EHLA_2854: Cobalt uptake substrate-specific transmembrane region [K02007]
- EHLA_0123: Cobalt ECF transporter T component CbiQ [K02008]
- EHLA_2853: Cobalt transport protein [K02008]
- EHLA_0124: adenosinetriphosphatase [K02006]
- EHLA_2852: adenosinetriphosphatase [K02006]
- EHLA_0360: BioY protein [K03523]
- EHLA_1435: Cobalt transport protein [K16785]
- EHLA_2021: Hypothetical protein [K16785]
- EHLA_2092: Cobalt transport protein [K16785]
- EHLA_2779: Cobalt transport protein [K16785]
- EHLA_1336: ABC-2 type transporter [K11051]
- EHLA_1335: adenosinetriphosphatase [K11050]
- EHLA_0635: adenosinetriphosphatase [K09693; EC 7.5.2.4]
- EHLA_2691: ABC-2 family transporter protein [K19310]
- EHLA_2693: ABC-2 family transporter protein [K19310]
- EHLA_2690: ABC-2 family transporter protein [K19310]
- EHLA_2692: adenosinetriphosphatase [K19309]
- EHLA_0762: Lantibiotic ABC transporter permease subunit, SpaE/MutE [K20491]
- EHLA_0763: Lantibiotic protection ABC transporter permease subunit, MutG family [K20492]
- EHLA_0761: adenosinetriphosphatase [K20490]
- EHLA_2899: FtsX-like permease family [K19084]
- EHLA_2900: adenosinetriphosphatase [K19083]
- EHLA_2858: Hypothetical protein [K16919]
- EHLA_2859: adenosinetriphosphatase [K16921]
- EHLA_1433: adenosinetriphosphatase [K14698; EC 7.-.-.-]
- EHLA_1432: AAA+ ATPase domain [K14699; EC 7.-.-.-]
- EHLA_0086: AAA+ ATPase domain [K18887]
- EHLA_1273: AAA+ ATPase domain [K18887]
- EHLA_1251: AAA+ ATPase domain [K18887]
- EHLA_1274: AAA+ ATPase domain [K18888]
- EHLA_0087: adenosinetriphosphatase [K18888]
- EHLA_1252: adenosinetriphosphatase [K18888]

Compounds on the reference map, across all species
Orthophosphate; L-Glutamate; D-Glucose; Heme; Manganese; Glycine; Zinc cation; L-Alanine; L-Lysine; L-Aspartate; Glutathione; Sulfate; L-Arginine; L-Glutamine; L-Serine; Copper; L-Ornithine; L-Phenylalanine; Urea; Nitrite; Sucrose; sn-Glycerol 3-phosphate; D-Fructose; Oligopeptide; Dipeptide; Choline; Glycerol; Biotin; D-Ribose; L-Leucine; Putrescine; L-Histidine; myo-Inositol; N-Acetyl-D-glucosamine; L-Proline; L-Amino acid; D-Mannose; Cobalt ion; D-Xylose; L-Valine; Cellobiose; L-Threonine; Maltose; Adenosine; Lactose; Nitrate; Taurine; Riboflavin; L-Arabinose; HCO3-; Nickel; Inosine; Uridine; Spermidine; Thiosulfate; Deoxyguanosine; D-Galacturonate; Lipopolysaccharide; Thiamine; Xylitol; Guanosine; Mannitol; L-Isoleucine; 5-Aminolevulinate; Pectate; Cytidine; Carnitine; L-Cystine; Raffinose; Erythritol; Deoxyuridine; Deoxyadenosine; Betaine; D-Sorbitol; D-Methionine; Phospholipid; Deoxycytidine; Choline sulfate; Cyclomaltodextrin; alpha,alpha-Trehalose; Orthophosphoric monoester; Hydroxyproline; Inositol 1-phosphate; 4-Trimethylammoniobutanoate; 4-Amino-5-hydroxymethyl-2-methylpyrimidine; Sodium cation; Cyanate; D-Allose; Phthalate; Xylobiose; Bacitracin; Chitobiose; Nopaline; D-Rhamnose; Xanthosine; Lipoprotein; Maltotriose; Maltodextrin; Oleandomycin; Isomaltotriose; Digalacturonate; 2-Aminoethylphosphonate; Galactose oligosaccharide; Methyl beta-D-galactoside; (E)-4-(Trimethylammonio)but-2-enoate; Octopine; Ciprofloxacin; Melibiose; Deoxyinosine; Vitamin B12; Fe(III)hydroxamate; Fe(III)dicitrate; Fe-enterobactin; Molybdate; Norfloxacin; Capsular polysaccharide; Lipo-oligosaccharide; Teichoic acid; Hemine; Sparfloxacin; Moxifloxacin; Polymyxin B; Colistin sulfate; Fe2+; Fe3+; Alkanesulfonate; Coelichelin; AI-2; Mannopine; Nickel(2+); N-Formyl-4-amino-5-aminomethyl-2-methylpyrimidine; alpha-1,5-L-Arabinobiose; alpha-1,5-L-Arabinotriose; alpha-1,5-L-Arabinotetraose; Aldotetraouronic acid; Tungstate; D-Galactofuranose; S-Methyl-L-cysteine; Maltotetraose
